Phenylacetate degradation in Hymenobacter setariae

Class: Aromatic compound metabolism. Proteins placed by automatic annotation (unreviewed entries).

Member: phenylacetate--CoA ligase (EC 6.2.1.30). Genes: FNT36_08285 (A0A558BY70)
  2-phenylacetate + ATP + CoA = phenylacetyl-CoA + AMP + diphosphate [RHEA:20956]
